A KEGG organism pathway
Organism: Nibribacter ruber (Prokaryotes > Bacteria > Bacteroidota > Nibribacter)
Projected from a reference pathway through KEGG orthologs, so not all of it need apply to this organism.

[Reactions]
5-Oxopentanoate <=> Glutarate. 5-Oxopentanoate + NAD+ + H2O <=> Glutarate + NADH + H+ (R02401, EC 1.2.1.20). Catalysed by succinate-semialdehyde dehydrogenase / glutarate-semialdehyde dehydrogenase: GU926_04855.
Glutaryl-CoA => Crotonoyl-CoA. Glutaryl-CoA + Electron-transferring flavoprotein <=> Crotonoyl-CoA + Reduced electron-transferring flavoprotein + CO2 (R02488, EC 1.3.8.6). Catalysed by glutaryl-CoA dehydrogenase: GU926_16590.
Crotonoyl-CoA => (S)-3-Hydroxybutanoyl-CoA. (S)-3-Hydroxybutanoyl-CoA <=> Crotonoyl-CoA + H2O (R03026, EC 4.2.1.17). Catalysed by enoyl-CoA hydratase: GU926_07510.
Acetoacetyl-CoA => Acetyl-CoA. 2 Acetyl-CoA <=> CoA + Acetoacetyl-CoA (R00238, EC 2.3.1.9). Catalysed by acetyl-CoA C-acetyltransferase: GU926_04220.
L-2-Aminoadipate 6-semialdehyde <=> L-2-Aminoadipate (R13037). Catalysed by L-aminoadipate-semialdehyde dehydrogenase: GU926_15590.
[Dihydrolipoyllysine-residue succinyltransferase] S-glutaryldihydrolipoyllysine => Glutaryl-CoA. Glutaryl-CoA + Enzyme N6-(dihydrolipoyl)lysine <=> CoA + [Dihydrolipoyllysine-residue succinyltransferase] S-glutaryldihydrolipoyllysine (R02571, EC 2.3.1.61). Catalysed by 2-oxoglutarate dehydrogenase E2 component (dihydrolipoamide succinyltransferase): odhB (GU926_10340), GU926_16175.
Enzyme N6-(dihydrolipoyl)lysine => Enzyme N6-(lipoyl)lysine. Enzyme N6-(dihydrolipoyl)lysine + NAD+ <=> Enzyme N6-(lipoyl)lysine + NADH + H+ (R07618, EC 1.8.1.4). Catalysed by dihydrolipoyl dehydrogenase: lpdA (GU926_10335), lpdA (GU926_17700).
4-Trimethylammoniobutanal => 4-Trimethylammoniobutanoate. 4-Trimethylammoniobutanal + NAD+ + H2O <=> 4-Trimethylammoniobutanoate + NADH + H+ (R03283, EC 1.2.1.3). Catalysed by aldehyde dehydrogenase (NAD+): GU926_14690.

This pathway is Lysine degradation - Nibribacter ruber.
KEGG pathway nib00310
Class: Metabolism > Amino acid metabolism
